Gluconeogenesis in Sapajus apella

Class: Carbohydrate biosynthesis. Proteins placed by automatic annotation (unreviewed entries).

Member: phosphoenolpyruvate carboxykinase (GTP) (EC 4.1.1.32). Genes: PCK2 (A0A6J3GTB0)
  oxaloacetate + GTP = phosphoenolpyruvate + GDP + CO2 [RHEA:10388]
Member: phosphoenolpyruvate carboxykinase (GTP) (EC 4.1.1.32). Genes: PCK1 (A0A6J3G6N1)
  oxaloacetate + GTP = phosphoenolpyruvate + GDP + CO2 [RHEA:10388]
  L-seryl-[protein] + GTP = O-phospho-L-seryl-[protein] + GDP + H(+) [RHEA:64020]
Member: fructose-bisphosphatase (EC 3.1.3.11). Genes: FBP1 (A0A6J3GWQ2), LOC116541913 (A0A6J3GWX6)
  beta-D-fructose 1,6-bisphosphate + H2O = beta-D-fructose 6-phosphate + phosphate [RHEA:11064]
Member: glucose-6-phosphatase (EC 3.1.3.9). Genes: G6PC (A0A6J3HZH9), G6PC2 (A0A6J3IJB1)
  D-glucose 6-phosphate + H2O = D-glucose + phosphate [RHEA:16689]
Member: triose-phosphate isomerase (EC 5.3.1.1); methylglyoxal synthase (EC 4.2.3.3). Genes: TPI1 (A0A6J3FZ65)
  D-glyceraldehyde 3-phosphate = dihydroxyacetone phosphate [RHEA:18585]
  dihydroxyacetone phosphate = methylglyoxal + phosphate [RHEA:17937]
Member: pyruvate carboxylase (EC 6.4.1.1). Genes: PC (A0A6J3I8M3)
  hydrogencarbonate + pyruvate + ATP = oxaloacetate + ADP + phosphate + H(+) [RHEA:20844]
Other members. Genes: G6PC3 (A0A6J3HZ76)
